Organism: Lachnobacterium bovis DSM 14045. Proteins placed by automatic annotation (unreviewed entries).

Sub-pathway: L-threonine from L-aspartate
Step 1 of 5: aspartate kinase (EC 2.7.2.4). Genes: SAMN02910414_00807 (A0A1H3HAI1)
  L-aspartate + ATP = 4-phospho-L-aspartate + ADP [RHEA:23776]
Step 3 of 5: homoserine dehydrogenase (EC 1.1.1.3). Genes: SAMN02910414_00998 (A0A1H3HZL8)
  L-homoserine + NADP(+) = L-aspartate 4-semialdehyde + NADPH + H(+) [RHEA:15761]

Pathway: L-threonine biosynthesis (amino-acid biosynthesis) in Lachnobacterium bovis DSM 14045.
